Organism: Danio rerio

Receptors in cell-cell communication lists:
- fzd1+lrp5: listed by CellChatDB; WNT signalling; secreted signaling; KEGG: mmu04310; PMID 23209147
- fzd1+lrp6: listed by CellChatDB; WNT signalling; secreted signaling; KEGG: mmu04310; PMID 23209147
- fzd10+lrp5: listed by CellChatDB; WNT signalling; secreted signaling; KEGG: mmu04310; PMID 23209147
- fzd10+lrp6: listed by CellChatDB; WNT signalling; secreted signaling; KEGG: mmu04310; PMID 23209147
- fzd2+lrp5: listed by CellChatDB; WNT signalling; secreted signaling; KEGG: mmu04310; PMID 23209147
- fzd2+lrp6: listed by CellChatDB; WNT signalling; secreted signaling; KEGG: mmu04310; PMID 23209147
- fzd3a+lrp5: listed by CellChatDB; WNT signalling; secreted signaling; KEGG: mmu04310; PMID 23209147
- fzd3a+lrp6: listed by CellChatDB; WNT signalling; secreted signaling; KEGG: mmu04310; PMID 23209147
- fzd3b+lrp5: listed by CellChatDB; WNT signalling; secreted signaling; KEGG: mmu04310; PMID 23209147
- fzd3b+lrp6: listed by CellChatDB; WNT signalling; secreted signaling; KEGG: mmu04310; PMID 23209147
- fzd4+lrp5: listed by CellChatDB; WNT signalling; secreted signaling; KEGG: mmu04310; PMID 23209147
- fzd4+lrp6: listed by CellChatDB; WNT signalling; secreted signaling; KEGG: mmu04310; PMID 23209147
- fzd5+lrp5: listed by CellChatDB; WNT signalling; secreted signaling; KEGG: mmu04310; PMID 23209147
- fzd5+lrp6: listed by CellChatDB; WNT signalling; secreted signaling; KEGG: mmu04310; PMID 23209147
- fzd6+lrp5: listed by CellChatDB; WNT signalling; secreted signaling; KEGG: mmu04310; PMID 23209147
- fzd6+lrp6: listed by CellChatDB; WNT signalling; secreted signaling; KEGG: mmu04310; PMID 23209147
- fzd7a+lrp5: listed by CellChatDB; WNT signalling; secreted signaling; KEGG: mmu04310; PMID 23209147
- fzd7a+lrp6: listed by CellChatDB; WNT signalling; secreted signaling; KEGG: mmu04310; PMID 23209147
- fzd7b+lrp5: listed by CellChatDB; WNT signalling; secreted signaling; KEGG: mmu04310; PMID 23209147
- fzd7b+lrp6: listed by CellChatDB; WNT signalling; secreted signaling; KEGG: mmu04310; PMID 23209147
- fzd8a+lrp5: listed by CellChatDB; WNT signalling; secreted signaling; KEGG: mmu04310; PMID 23209147
- fzd8a+lrp6: listed by CellChatDB; WNT signalling; secreted signaling; KEGG: mmu04310; PMID 23209147
- fzd8b+lrp5: listed by CellChatDB; WNT signalling; secreted signaling; KEGG: mmu04310; PMID 23209147
- fzd8b+lrp6: listed by CellChatDB; WNT signalling; secreted signaling; KEGG: mmu04310; PMID 23209147
- fzd9a+lrp5: listed by CellChatDB; WNT signalling; secreted signaling; KEGG: mmu04310; PMID 23209147
- fzd9a+lrp6: listed by CellChatDB; WNT signalling; secreted signaling; KEGG: mmu04310; PMID 23209147
- fzd9b+lrp5: listed by CellChatDB; WNT signalling; secreted signaling; KEGG: mmu04310; PMID 23209147
- fzd9b+lrp6: listed by CellChatDB; WNT signalling; secreted signaling; KEGG: mmu04310; PMID 23209147

Ligand: wnt7bb